Carbohydrate metabolism > starch metabolism > degradation > phosphorylation > PWD phosphoglucan, water dikinase
Chondrus crispus, MapMan bin assignment (Mercator4 X4, Ensembl Plants 39)

Identifier: 3.2.2.1.2
Parent bin: Carbohydrate metabolism > starch metabolism > degradation > phosphorylation

Genes assigned to this bin (1):
- CHC_T00008992001 (Phosphoglucan water dikinase, PWD)
